228230.4 (emmamglass/ProbioticsAndWomensHealth): Phenylalanine metabolism
Organism: Mycolicibacterium canariasense
29 reactions and 96 genes.
The model file names no subsystems; reactions are grouped by the subsystem or pathway that their identifiers have in BiGG, VMH, KEGG or MetaCyc, so a group may be only a fragment of its pathway.
Identifiers like srt:Srot_1726 are KEGG genes, often of other species, which seem to stand in for this genome's matching genes.

reaction | equation | compartment | EC | gene rule | PMID
3-(3-Hydroxyphenyl)Propanoate,Nadh:Oxygen Oxidoreductase (2-Hydroxylating) | Dihydro-3-coumaric acid + NADH + O2 + H+ -> 2,3-Dihydroxyphenylpropanoate + H2O + NAD | cytosol | 1.14.13.127 | srt:Srot_1726 or fal:FRAAL2565 or mavi:RC58_10710 or mdx:BTO20_24350 or noa:BKM31_20715 | -
(2E)-3-(3-Hydroxyphenyl)Prop-2-Enoate,Nadh:Oxygen Oxidoreductase (2-Hydroxylating) | 3-Coumaric acid + NADH + O2 + H+ -> 2,3-dihydroxicinnamic acid + H2O + NAD | cytosol | 1.14.13.127 | srt:Srot_1726 or fal:FRAAL2565 or mavi:RC58_10710 or mdx:BTO20_24350 or noa:BKM31_20715 | -
2,3-Dehydroadipyl-Coa Hydratase | (3S)-3-Hydroxyadipyl-CoA <-> 5-Carboxy-2-pentenoyl-CoA + H2O | cytosol | 4.2.1.17 | myn:MyAD_11340 or myv:G155_26220 or myv:G155_05695 or tsm:ASU32_18880 or mye:AB431_01850 or myv:G155_14235 or sphm:G432_06305 or mdx:BTO20_02570 or nog:GKE62_02780 or myn:MyAD_21195 or myn:MyAD_20760 or myn:MyAD_22515 or mdx:BTO20_07265 or sdf:ACG33_12435 or myn:MyAD_21190 or dex:HWD60_13890 or mva:Mvan_1272 or myn:MyAD_10210 or msm:MSMEG_5495 or myn:MyAD_06075 or myn:MyAD_19315 or cuh:BJN34_12490 or myn:MyAD_23665 | -
3-oxo-5,6-dehydrosuberyl-CoA thiolase | (5Z)-7-carboxy-3-oxohept-5-enoyl-CoA + CoA <-> Acetyl-CoA + 5-Carboxy-2-pentenoyl-CoA | cytosol | 2.3.1.16 | psuu:Psuf_001480 or aalg:AREALGSMS7_02917 or myn:MyAD_17810 or alo:CRK61705 or nfa:NFA_41970 | -
Acetaldehyde Dehydrogenase (Acetylating) | NAD + CoA + Acetaldehyde <-> NADH + Acetyl-CoA + H+ | cytosol | 1.2.1.10 | euz:DVS28_a4507 or mft:XA26_16930 or mva:Mvan_5235 | -
Succinyl-CoA:acetyl-CoA C-acyltransferase | Acetyl-CoA + Succinyl-CoA <-> 3-Oxoadipyl-CoA + CoA | cytosol | 2.3.1.-, 2.3.1.16, 2.3.1.174 | myn:MyAD_19520 or mft:XA26_46290 or myn:MyAD_21250 or mft:XA26_28200 | -
3-Hydroxyadipyl-Coa Dehydrogenase | NAD + (3S)-3-Hydroxyadipyl-CoA <-> 3-Oxoadipyl-CoA + NADH + H+ | cytosol | 1.1.1.157, 1.1.1.35 | myv:G155_05695 or mne:D174_05305 or miz:BAB75_04455 | -
Caffeoyl-CoA O-methyltransferase | Caffeoyl-CoA + S-Adenosyl-L-methionine <-> Feruloyl-CoA + S-Adenosyl-homocysteine + H+ | cytosol | 2.1.1.104 | rca:Rcas_1933 or tco:Theco_1395 or sle:sle_66660 | -
trans-Cinnamate,NADH:oxygen oxidoreductase (2,3-hydroxylating) | (E)-Cinnamate + NADH + O2 + H+ -> cis-3-(3-Carboxyethenyl)-3,5-cyclohexadiene-1,2-diol + NAD | cytosol | 1.14.12.19 | myn:MyAD_06445 or mva:Mvan_1327 or mter:4434518_03871 or myn:MyAD_06655 or msa:Mycsm_03302 | -
N-Benzoylglycine amidohydrolase | Hippurate + H2O <-> Benzoate + Glycine | cytosol | 3.5.1.32 | dts:BI380_29605 or rtr:RTCIAT899_PC04550 or smw:SMWW4_v1c33000 | -
Aminephen-Rxn.P | Phenethylamine + H2O + O2 -> alpha-Tolualdehyde + NH3 + H2O2 | cytosol | 1.4.3.21, 1.4.3.4, 1.4.3.6 | mgro:FZ046_16305 or mne:D174_09385 | -
Aldehyde Dehydrogenase (Phenylacetaldehyde, Nad) | H2O + NAD + alpha-Tolualdehyde <-> NADH + H+ + PACT | cytosol | 1.2.1.39, 1.2.1.5 | bpy:Bphyt_5173 | -
Phenylacetate-Coa Ligase | CoA + PACT + ATP -> AMP + PPi + 2 H+ + Phenylacetyl-CoA | cytosol | 6.2.1.30 | dwd:DSCW_47150 or dov:DSCO28_35770 or dba:Dbac_1405 | -
Phenylacetyl-Coa:Oxygen Oxidoreductase (1,2-Epoxidizing) | O2 + Phenylacetyl-CoA + NADPH + H+ -> 2-(1,2-Epoxy-1,2-dihydrophenyl)acetyl-CoA + H2O + NADP | cytosol | 1.14.13.149 | aeb:C6I20_03080 or psem:TO66_25520 or rbh:B4966_01220 or pch:EY04_25445 or npn:JI59_20045 or ndk:I601_2864 | -
phenylacetyl-CoA:quinone oxidoreductase | 2 Chinone + H2O + Phenylacetyl-CoA <-> Phenylglyoxylyl-CoA + 2 Quinol | cytosol | 1.17.5.1 | aza:AZKH_2905 | -
phenylglyoxylyl-CoA hydrolase | H2O + Phenylglyoxylyl-CoA -> Benzoylformate + CoA + H+ | cytosol | 3.1.2.25 | aza:AZKH_2905 | -
R09840 | H2O + Phenylacetyl-CoA -> 2-phenylacetate + CoA + H+ | cytosol | 3.1.2.- | fer:FNB15_13995 or fre:Franean1_3939 | -
2-phenylacetamide amidohydrolase | H2O + H+ + 2-Phenylacetamide <-> NH3 + PACT | cytosol | 3.5.1.4 | mcb:Mycch_2884 or lagg:B0E33_10030 or mtem:GCE86_24145 or mvq:MYVA_1393 or myn:MyAD_11010 or mgro:FZ046_23030 or mll:B1R94_08770 or msa:Mycsm_04812 or vei:Veis_0353 or myn:MyAD_03505 | -
Phenylethylalcohol:NAD+ oxidoreductase | NADH + H+ + alpha-Tolualdehyde <-> 2-phenylethanol + NAD | cytosol | 1.1.1.1, 1.1.1.90 | ngv:CDO52_13865 | -
2-(1,2-Epoxy-1,2-Dihydrophenyl)Acetyl-Coa Isomerase | 2-Oxepin-2(3H)-ylideneacetyl-CoA -> 2-(1,2-Epoxy-1,2-dihydrophenyl)acetyl-CoA | cytosol | 5.3.3.18 | psuu:Psuf_001480 or aalg:AREALGSMS7_02917 or myn:MyAD_17810 or alo:CRK61705 or nfa:NFA_41970 | -
4-Hydroxy-2-Oxopentanoate Pyruvate-Lyase (Acetaldehyde-Forming) | Pyruvate + Acetaldehyde <-> 4-Hydroxy-2-oxovalerate | cytosol | 4.1.3.39 | mft:XA26_16940 or mgi:Mflv_1522 | -
2-oxopent-4-enoate hydratase | Oxopent-4-enoate + H2O <-> 4-Hydroxy-2-oxovalerate | cytosol | 4.2.1.80 | myn:MyAD_23815 or mft:XA26_16920 | -
2-hydroxy-6-ketononotrienedioate hydrolase | 2-Hydroxy-6-ketononatrienedioate + H2O -> H+ + Fumarate + Oxopent-4-enoate | cytosol | 3.7.1.-, 3.7.1.14 | lxl:KDY119_03392 or bmyo:BG05_2581 | -
2-Hydroxy-6-Oxonona-2,4-Diene-1,9-Dioate Succinylhydrolase | 2-Hydroxy-6-oxonona-2,4-diene-1,9-dioate + H2O -> Succinate + H+ + Oxopent-4-enoate | cytosol | 3.7.1.-, 3.7.1.14 | lxl:KDY119_03392 or bmyo:BG05_2581 | -
Phenylpropanoate:NAD+ delta2-oxidoreductase | NADH + H+ + (E)-Cinnamate <-> Phenylpropanoate + NAD | cytosol | 1.3.1.31 | tez:BKM78_01835 | -
3-phenylpropanoate,NADH:oxygen oxidoreductase (2,3-hydroxylating) | Phenylpropanoate + NADH + O2 + H+ -> cis-3-(3-carboxyethyl)-3,5-cyclohexadiene-1,2-diol + NAD | cytosol | 1.14.12.19 | myn:MyAD_06445 or mva:Mvan_1327 or mter:4434518_03871 or myn:MyAD_06655 or msa:Mycsm_03302 | -
Phenylalanine Transaminase | L-Glutamate + Phenylpyruvate <-> 2-Oxoglutarate + L-Phenylalanine | cytosol | 2.6.1.1, 2.6.1.5, 2.6.1.57 | stsi:A4E84_32760 or mphl:MPHLCCUG_03374 or myn:MyAD_13665 or mgo:AFA91_31440 or myn:MyAD_00220 or dge:Dgeo_1627 | -
L-Phenylalanine:Oxygen Oxidoreductase (Decarboxylating) | L-Phenylalanine + O2 -> 2-Phenylacetamide + H2O + CO2 | cytosol | 1.11.1.21, 1.11.1.7, 1.13.12.9 | myn:MyAD_01930 or mdx:BTO20_32400 | -
Phenylpyruvate Dioxygenase | O2 + Phenylpyruvate -> 2-Hydroxyphenylacetate + CO2 | cytosol | 1.13.11.27 | gor:KTR9_3200 or rsl:RPSI07_mp1388 | -

Genes: aeb:C6I20_03080, psem:TO66_25520, rbh:B4966_01220, pch:EY04_25445, npn:JI59_20045, ndk:I601_2864, dwd:DSCW_47150, dov:DSCO28_35770, dba:Dbac_1405, myn:MyAD_01930, mdx:BTO20_32400, srt:Srot_1726, fal:FRAAL2565, mavi:RC58_10710, mdx:BTO20_24350, noa:BKM31_20715, myn:MyAD_11340, myv:G155_26220, myv:G155_05695, tsm:ASU32_18880, mye:AB431_01850, myv:G155_14235, sphm:G432_06305, mdx:BTO20_02570, nog:GKE62_02780, myn:MyAD_21195, myn:MyAD_20760, myn:MyAD_22515, mdx:BTO20_07265, sdf:ACG33_12435, myn:MyAD_21190, dex:HWD60_13890, mva:Mvan_1272, myn:MyAD_10210, msm:MSMEG_5495, myn:MyAD_06075, myn:MyAD_19315, cuh:BJN34_12490, myn:MyAD_23665, rca:Rcas_1933, tco:Theco_1395, sle:sle_66660, myn:MyAD_06445, mva:Mvan_1327, mter:4434518_03871, myn:MyAD_06655, msa:Mycsm_03302, dts:BI380_29605, rtr:RTCIAT899_PC04550, smw:SMWW4_v1c33000, euz:DVS28_a4507, mft:XA26_16930, mva:Mvan_5235, mgro:FZ046_16305, mne:D174_09385, psuu:Psuf_001480, aalg:AREALGSMS7_02917, myn:MyAD_17810, alo:CRK61705, nfa:NFA_41970, mne:D174_05305, miz:BAB75_04455, mcb:Mycch_2884, lagg:B0E33_10030, mtem:GCE86_24145, mvq:MYVA_1393, myn:MyAD_11010, mgro:FZ046_23030, mll:B1R94_08770, msa:Mycsm_04812, vei:Veis_0353, myn:MyAD_03505, mft:XA26_16940, mgi:Mflv_1522, lxl:KDY119_03392, bmyo:BG05_2581, tez:BKM78_01835, bpy:Bphyt_5173, myn:MyAD_19520, mft:XA26_46290, myn:MyAD_21250, mft:XA26_28200, myn:MyAD_23815, mft:XA26_16920, aza:AZKH_2905, stsi:A4E84_32760, mphl:MPHLCCUG_03374, myn:MyAD_13665, mgo:AFA91_31440, myn:MyAD_00220, dge:Dgeo_1627, gor:KTR9_3200, rsl:RPSI07_mp1388, fer:FNB15_13995, fre:Franean1_3939, ngv:CDO52_13865